MapMan bin: Coenzyme metabolism > tetrahydrofolate metabolism > folyl-polyglutamate synthetase
Species: Brassica oleracea
Database: MapMan bin assignment (PLAZA 5.0)
Identifier: 7.5.6
Parent bin: Coenzyme metabolism > tetrahydrofolate metabolism

Genes assigned to this bin (5):
BolC1t05419H, BolC2t06221H, BolC3t12838H, BolC8t50720H, BolC9t59840H
